Gemmobacter-aquarius (paromita98/RECONSTRUCTION-OF-GENOME-SCALE-METABOLIC-MODEL): (4Z,7Z,10Z,13Z,16Z)-docosapentaenoate biosynthesis (6-desaturase)
Organism: Paragemmobacter aquarius
46 reactions and 2 genes.

reaction | equation | compartment | EC | gene rule | PMID
Succinyl-CoA:acetyl-CoA C-acyltransferase | CoA + 3-Oxoadipyl-CoA -> Acetyl-CoA + Succinyl-CoA | cytosol | 2.3.1.9, 2.3.1.16 | - | -
acetyl-CoA:propanoyl-CoA 2-C-acetyltransferase | Acetyl-CoA + Propionyl-CoA <-> CoA + 2-Methylacetoacetyl-CoA | cytosol | 2.3.1.9, 2.3.1.16 | - | -
butanoyl-CoA:acetyl-CoA C-butanoyltransferase | Acetyl-CoA + Butyryl-CoA <-> CoA + 3-Oxohexanoyl-CoA | cytosol | 2.3.1.9, 2.3.1.16 | - | -
Octanoyl-CoA:acetyl-CoA C-acyltransferase | Acetyl-CoA + Octanoyl-CoA <-> CoA + 3-Oxodecanoyl-CoA | cytosol | 2.3.1.9, 2.3.1.16 | - | -
myristoyl-CoA:acetylCoA C-myristoyltransferase | Acetyl-CoA + Myristoyl-CoA <-> CoA + 3-Oxopalmitoyl-CoA | cytosol | 2.3.1.9, 2.3.1.16 | - | -
Decanoyl-CoA:acetyl-CoA C-acyltransferase | Acetyl-CoA + Decanoyl-CoA <-> CoA + 3-Oxododecanoyl-CoA | cytosol | 2.3.1.9, 2.3.1.16 | - | -
Hexanoyl-CoA:acetyl-CoA C-acyltransferase | Acetyl-CoA + Hexanoyl-CoA <-> CoA + 3-Oxooctanoyl-CoA | cytosol | 2.3.1.9, 2.3.1.16 | - | -
rxn03796 | CoA + Benzoyl acetyl-CoA <-> H+ + Acetyl-CoA + Benzoyl-CoA | cytosol | 2.3.1.9, 2.3.1.16 | - | -
Acyl-CoA:acetyl-CoA C-acyltransferase | Acetyl-CoA + Acyl-CoA <-> CoA + 3-Oxoacyl-CoA | cytosol | 2.3.1.9, 2.3.1.16 | - | -
Lauroyl-CoA:acetyl-CoA C-acyltransferase | Acetyl-CoA + Lauroyl-CoA <-> CoA + 3-Oxotetradecanoyl-CoA | cytosol | 2.3.1.9, 2.3.1.16 | - | -
rxn07681 | Acetyl-CoA + OPC6-CoA <-> CoA + 3-Oxo-OPC8-CoA | cytosol | 2.3.1.9, 2.3.1.16 | - | -
rxn07685 | Acetyl-CoA + OPC4-CoA <-> CoA + 3-Oxo-OPC6-CoA | cytosol | 2.3.1.9, 2.3.1.16 | - | -
rxn07689 | Acetyl-CoA + (+)-7-Isojasmonic acid CoA <-> CoA + 3-Oxo-OPC4-CoA | cytosol | 2.3.1.9, 2.3.1.16 | - | -
rxn07727 | Acetyl-CoA + (4Z,7Z,10Z,13Z,16Z,19Z)-Docosahexaenoyl-CoA <-> CoA + (6Z,9Z,12Z,15Z,18Z,21Z)-3-Oxotetracosahexa-6,9,12,15,18,21-enoyl-CoA | cytosol | 2.3.1.9, 2.3.1.16 | - | -
rxn07743 | Acetyl-CoA + (4Z,7Z,10Z,13Z,16Z)-Docosapentaenoyl-CoA <-> CoA + (6Z,9Z,12Z,15Z,18Z)-3-Oxotetracosapenta-6,9,12,15,18-enoyl-CoA | cytosol | 2.3.1.9, 2.3.1.16 | - | -
7-methyl-3-oxo-6-octenoyl-CoA:acetyl-CoA C-acyltransferase | CoA + 7-Methyl-3-oxo-6-octenoyl-CoA <-> Acetyl-CoA + 5-Methylhex-4-enoyl-CoA | cytosol | 2.3.1.9, 2.3.1.16 | - | -
3-methylcrotonyl-CoA:acetyl-CoA C-acyltransferase | CoA + 5-Methyl-3-oxo-4-hexenoyl-CoA <-> H+ + Acetyl-CoA + Dimethylacryloyl-CoA | cytosol | 2.3.1.9, 2.3.1.16 | - | -
3-Hydroxyisopentyl-CoA hydro-lyase | 3-Hydroxyisovaleryl-CoA <-> H2O + H+ + Dimethylacryloyl-CoA | cytosol | 4.2.1.17 | NZ_CP028918_1_3273665_3275830 | -
3-Hydroxypropionyl-CoA hydro-lyase | 3-Hydroxypropanoyl-CoA <-> H2O + Acrylyl-CoA | cytosol | 4.2.1.17 | NZ_CP028918_1_3273665_3275830 | -
(S)-3-Hydroxydodecanoyl-CoA hydro-lyase | (S)-3-Hydroxydodecanoyl-CoA <-> H2O + (2E)-Dodecenoyl-CoA | cytosol | 4.2.1.17 | NZ_CP028918_1_3273665_3275830 | -
(2S,3S)-3-Hydroxy-2-methylbutanoyl-CoA hydro-liase | 2-methyl-3-hydroxy-butyryl-CoA <-> H2O + Tiglyl-CoA | cytosol | 4.2.1.17 | NZ_CP028918_1_3273665_3275830 | -
Enoyl-CoA-hydratase-1 | H2O + H+ + Tiglyl-CoA <-> 3-Hydroxy-2-methyl-butyryl-CoA | cytosol | 4.2.1.17 | NZ_CP028918_1_3273665_3275830 | -
(S)-3-Hydroxyisobutyryl-CoA hydro-lyase | H2O + Methacrylyl-CoA <-> (S)-3-Hydroxyisobutyryl-CoA | cytosol | 4.2.1.17 | NZ_CP028918_1_3273665_3275830 | -
(S)-3-Hydroxyhexadecanoyl-CoA hydro-lyase | (S)-3-Hydroxyhexadecanoyl-CoA <-> H2O + (2E)-Hexadecenoyl-CoA | cytosol | 4.2.1.17 | NZ_CP028918_1_3273665_3275830 | -
(S)-3-Hydroxytetradecanoyl-CoA hydro-lyase | (S)-3-Hydroxytetradecanoyl-CoA <-> H2O + (2E)-Tetradecenoyl-CoA | cytosol | 4.2.1.17 | NZ_CP028918_1_3273665_3275830 | -
(S)-Hydroxydecanoyl-CoA hydro-lyase | (S)-Hydroxydecanoyl-CoA <-> H2O + (2E)-Decenoyl-CoA | cytosol | 4.2.1.17 | NZ_CP028918_1_3273665_3275830 | -
(S)-Hydroxyoctanoyl-CoA hydro-lyase | (S)-Hydroxyoctanoyl-CoA <-> H2O + (2E)-Octenoyl-CoA | cytosol | 4.2.1.17 | NZ_CP028918_1_3273665_3275830 | -
(S)-Hydroxyhexanoyl-CoA hydro-lyase | (S)-Hydroxyhexanoyl-CoA <-> H2O + (2E)-Hexenoyl-CoA | cytosol | 4.2.1.17 | NZ_CP028918_1_3273665_3275830 | -
acetyl-CoA C-acyltransferase, putative / 3-ketoacyl-CoA thiolase, putative | CoA + 3alpha,7alpha-Dihydroxy-5beta-24-oxocholestanoyl-CoA -> Propionyl-CoA + Chenodeoxyglycocholoyl-CoA | cytosol | 2.3.1.9, 2.3.1.16 | - | -
cis-2-Methyl-5-isopropylhexa-2,5-dienoyl-CoA hydro-lyase | H2O + cis-2-Methyl-5-isopropylhexa-2,5-dienoyl-CoA <-> 3-Hydroxy-2,6-dimethyl-5-methylene-heptanoyl-CoA | cytosol | 4.2.1.17 | NZ_CP028918_1_3273665_3275830 | -
trans-2-Methyl-5-isopropylhexa-2,5-dienoyl-CoA hydro-lyase | H2O + trans-2-Methyl-5-isopropylhexa-2,5-dienoyl-CoA <-> 3-Hydroxy-2,6-dimethyl-5-methylene-heptanoyl-CoA | cytosol | 4.2.1.17 | NZ_CP028918_1_3273665_3275830 | -
(3S)-3-hydroxyacyl-CoA hydro-lyase | H2O + 5-Carboxy-2-pentenoyl-CoA <-> H+ + (3S)-3-Hydroxyadipyl-CoA | cytosol | 4.2.1.17 | NZ_CP028918_1_3273665_3275830 | -
(3S)-3-Hydroxyacyl-CoA hydro-lyase | (S)-3-Hydroxyacyl-CoA <-> H2O + trans-2-Enoyl-CoA | cytosol | 4.2.1.17 | NZ_CP028918_1_3273665_3275830 | -
(3R)-3-Hydroxyacyl-CoA hydro-lyase | (R)-3-Hydroxyacyl-CoA <-> H2O + cis-2,3-Dehydroacyl-CoA | cytosol | 4.2.1.17 | NZ_CP028918_1_3273665_3275830 | -
rxn07679 | 3-Hydroxy-OPC8-CoA <-> H2O + trans-2-Enoyl-OPC8-CoA | cytosol | 4.2.1.17 | NZ_CP028918_1_3273665_3275830 | -
rxn07683 | 3-Hydroxy-OPC6-CoA <-> H2O + trans-2-Enoyl-OPC6-CoA | cytosol | 4.2.1.17 | NZ_CP028918_1_3273665_3275830 | -
rxn07687 | 3-Hydroxy-OPC4-CoA <-> H2O + trans-2-Enoyl-OPC4-CoA | cytosol | 4.2.1.17 | NZ_CP028918_1_3273665_3275830 | -
3-hydroxy-5-methylhex-4-enoyl-CoA hydro-lyase | H2O + (2E)-5-Methylhexa-2,4-dienoyl-CoA <-> 3-Hydroxy-5-methylhex-4-enoyl-CoA | cytosol | 4.2.1.17 | NZ_CP028918_1_3273665_3275830 | -
3-hydroxyacyl-CoA dehydratase (3-hydroxyoctadecanoyl-CoA) | (S)-3-Hydroxyoctadecanoyl-CoA <-> H2O + (2E)-Octadecenoyl-CoA | cytosol | 4.2.1.17 | NZ_CP028918_1_3273665_3275830 | -
3-ketoacyl-CoA thiolase | CoA + 3-Oxostearoyl-CoA -> H+ + Acetyl-CoA + Palmitoyl-CoA | cytosol | 2.3.1.9, 2.3.1.16 | - | -
acyl-CoA oxidase (hexadecanoyl-CoA), peroxisomal | O2 + Palmitoyl-CoA -> H2O2 + (2E)-Hexadecenoyl-CoA | cytosol | 1.3.3.6 | NZ_CP028918_1_1458708_1457545 | -
acyl-CoA oxidase (octadecanoyl-CoA), peroxisomal | H+ + O2 + strcoa -> H2O2 + (2E)-Octadecenoyl-CoA | cytosol | 1.3.3.6 | NZ_CP028918_1_1458708_1457545 | -
acyl-CoA oxidase | O2 + Myristoyl-CoA -> H2O2 + (2E)-Tetradecenoyl-CoA | cytosol | 1.3.3.6 | NZ_CP028918_1_1458708_1457545 | -
acyl-CoA oxidase (dodecanoyl-CoA), peroxisomal | O2 + Lauroyl-CoA -> H2O2 + (2E)-Dodecenoyl-CoA | cytosol | 1.3.3.6 | NZ_CP028918_1_1458708_1457545 | -
acyl-CoA oxidase (decanoyl-CoA), peroxisomal | O2 + Decanoyl-CoA -> H2O2 + (2E)-Decenoyl-CoA | cytosol | 1.3.3.6 | NZ_CP028918_1_1458708_1457545 | -
Enoyl-CoA hydratase | H2O + H+ + Methacrylyl-CoA <-> 3-Hydroxyisobutyryl-CoA | cytosol | 4.2.1.17 | NZ_CP028918_1_3273665_3275830 | -